A KEGG organism pathway
Organism: Dickeya poaceiphila (Prokaryotes > Bacteria > Enterobacteria > Dickeya)
Genes are placed on KEGG's reference pathway by orthology. The organism may not use every step.

Reaction sequence 1
1) D-Glucuronate <=> D-Fructuronate (R01482, EC 5.3.1.12). Catalysed by glucuronate isomerase: uxaC (Dpoa569_003369).
2) D-Fructuronate <=> D-Mannonate. D-Mannonate + NAD+ <=> D-Fructuronate + NADH + H+ (R02454, EC 1.1.1.57). Catalysed by fructuronate reductase: Dpoa569_003226.
3) D-Mannonate <=> 2-Dehydro-3-deoxy-D-gluconate. D-Mannonate <=> 2-Dehydro-3-deoxy-D-gluconate + H2O (R05606, EC 4.2.1.8). Catalysed by mannonate dehydratase: uxuA (Dpoa569_000064).
4) 2-Dehydro-3-deoxy-D-gluconate <=> 2-Dehydro-3-deoxy-6-phospho-D-gluconate. ATP + 2-Dehydro-3-deoxy-D-gluconate <=> ADP + 2-Dehydro-3-deoxy-6-phospho-D-gluconate (R01541, EC 2.7.1.45). Catalysed by 2-dehydro-3-deoxygluconokinase: Dpoa569_000098.
5) 2-Dehydro-3-deoxy-6-phospho-D-gluconate <=> Pyruvate + D-Glyceraldehyde 3-phosphate. 2-Dehydro-3-deoxy-6-phospho-D-gluconate <=> D-Glyceraldehyde 3-phosphate + Pyruvate (R05605, EC 4.1.2.14). Catalysed by 2-dehydro-3-deoxyphosphogluconate aldolase / (4S)-4-hydroxy-2-oxoglutarate aldolase: Dpoa569_002020.

Reaction sequence 2
1) D-Galacturonate <=> D-Tagaturonate (R01983, EC 5.3.1.12). Catalysed by glucuronate isomerase: uxaC.
2) D-Tagaturonate => D-Altronate. D-Altronate + NAD+ <=> D-Tagaturonate + NADH + H+ (R02555, EC 1.1.1.58). Catalysed by tagaturonate reductase: Dpoa569_003368.
3) D-Altronate => 2-Dehydro-3-deoxy-D-gluconate. D-Altronate <=> 2-Dehydro-3-deoxy-D-gluconate + H2O (R01540, EC 4.2.1.7). Catalysed by altronate hydrolase: Dpoa569_003367.
4) 2-Dehydro-3-deoxy-D-gluconate <=> 2-Dehydro-3-deoxy-6-phospho-D-gluconate. Reaction R01541 (Dpoa569_000098), as in step 4 of reaction sequence 1.
5) 2-Dehydro-3-deoxy-6-phospho-D-gluconate <=> Pyruvate + D-Glyceraldehyde 3-phosphate. Reaction R05605 (Dpoa569_002020), as in step 5 of reaction sequence 1.

Further reactions
- UDP-glucose <=> UDP-glucuronate. UDP-glucose + H2O + 2 NAD+ <=> UDP-glucuronate + 2 NADH + 2 H+ (R00286, EC 1.1.1.22). Catalysed by UDPglucose 6-dehydrogenase: Dpoa569_002468.
- D-Xylulose <=> D-Xylulose 5-phosphate. ATP + D-Xylulose <=> ADP + D-Xylulose 5-phosphate (R01639, EC 2.7.1.17). Catalysed by xylulokinase: xylB (Dpoa569_003833).
- Pectin => Pectate. Pectin + n H2O <=> n Methanol + Pectate (R02362, EC 3.1.1.11). Catalysed by pectinesterase: Dpoa569_000903.
- D-Glucose 1-phosphate => UDP-glucose. UTP + D-Glucose 1-phosphate <=> Diphosphate + UDP-glucose (R00289, EC 2.7.7.9). Catalysed by UTP--glucose-1-phosphate uridylyltransferase: galU (Dpoa569_001988), Dpoa569_002467.
- L-Xylulose <=> L-Xylulose 1-phosphate. ATP + L-Xylulose <=> ADP + L-Xylulose 1-phosphate (R01902, EC 2.7.1.5). Catalysed by rhamnulokinase: rhaB (Dpoa569_003608).
- L-Xylulose 1-phosphate <=> Glycerone phosphate + Glycolaldehyde (R01785, EC 4.1.2.19). Catalysed by rhamnulose-1-phosphate aldolase: rhaD (Dpoa569_003605).
- D-Xylose <=> D-Xylulose (R01432, EC 5.3.1.5). Catalysed by xylose isomerase: xylA (Dpoa569_003832).
- Pectate => 4-(4-Deoxy-alpha-D-gluc-4-enuronosyl)-D-galacturonate. Pectate <=> 4-(4-Deoxy-alpha-D-gluc-4-enuronosyl)-D-galacturonate + Pectate (R02361, EC 4.2.2.2, 4.2.2.9). Catalysed by pectate lyase: Dpoa569_000363, Dpoa569_000905; pectate disaccharide-lyase: Dpoa569_001819; pectate disaccharide-lyase: Dpoa569_003915.
- 4-(4-Deoxy-alpha-D-gluc-4-enuronosyl)-D-galacturonate => 5-Dehydro-4-deoxy-D-glucuronate. 4-(4-Deoxy-alpha-D-gluc-4-enuronosyl)-D-galacturonate <=> 2 5-Dehydro-4-deoxy-D-glucuronate (R04382, EC 4.2.2.6). Catalysed by oligogalacturonide lyase: Dpoa569_001798.
- Digalacturonate => 4-Deoxy-L-threo-hex-4-enopyranuronate. Digalacturonate <=> 4-Deoxy-L-threo-hex-4-enopyranuronate + D-Galacturonate (R13198, EC 4.2.2.6). Catalysed by oligogalacturonide lyase: Dpoa569_001798.
- 4-Deoxy-L-threo-hex-4-enopyranuronate <=> 5-Dehydro-4-deoxy-D-glucuronate (R13196, EC 4.2.99.25). Catalysed by unsaturated pyranuronate lyase: Dpoa569_001822.
- 2-Dehydro-3-deoxy-D-gluconate <=> (4S)-4,6-Dihydroxy-2,5-dioxohexanoate. 2-Dehydro-3-deoxy-D-gluconate + NAD+ <=> (4S)-4,6-Dihydroxy-2,5-dioxohexanoate + NADH + H+ (R01542, EC 1.1.1.127). Catalysed by 2-dehydro-3-deoxy-D-gluconate 5-dehydrogenase: kduD (Dpoa569_001820).
- D-Ribulose 5-phosphate <=> D-Xylulose 5-phosphate (R01529, EC 5.1.3.1). Catalysed by ribulose-phosphate 3-epimerase: Dpoa569_000357.
- D-Ribulose <=> D-Ribulose 5-phosphate. ATP + D-Ribulose <=> ADP + D-Ribulose 5-phosphate (R01526, EC 2.7.1.16, 2.7.1.47). Catalysed by L-ribulokinase: Dpoa569_001937; D-ribulokinase: Dpoa569_000068.
- L-Arabinose <=> L-Ribulose (R01761, EC 5.3.1.4). Catalysed by L-arabinose isomerase: araA (Dpoa569_001938).
- L-Ribulose <=> L-Ribulose 5-phosphate. ATP + L-Ribulose <=> ADP + L-Ribulose 5-phosphate (R02439, EC 2.7.1.16). Catalysed by L-ribulokinase: Dpoa569_001937.
- L-Ribulose 5-phosphate <=> D-Xylulose 5-phosphate (R05850, EC 5.1.3.4). Catalysed by L-ribulose-5-phosphate 4-epimerase: araD (Dpoa569_001604).

Name of this pathway: Pentose and glucuronate interconversions - Dickeya poaceiphila
KEGG pathway dic00040
Class: Metabolism > Carbohydrate metabolism

Modules complete in this genome
- Glucuronate degradation, glucuronate => pyruvate + glyceraldehyde-3P (M00061)
- Galacturonate degradation, bacteria, galacturonate => pyruvate + glyceraldehyde-3P (M00631)
